Organism: Miscanthus sinensis
Source: MapMan bin assignment (PLAZA 5.0)

Genes assigned to this bin (2):
- Misin19G188000
- Misin08G010600

MapMan bin: Secondary metabolism > terpenoids > mevalonate pathway > mevalonate kinase
Identifier: 9.1.1.4
Parent bin: Secondary metabolism > terpenoids > mevalonate pathway
